Shigella flexneri 201

Carbohydrate-active enzymes of this genome, by CAZy family (locus or protein name [GenBank protein]).
Taxonomy ID: 623
Lineage: cellular organisms; Bacteria; Pseudomonadati; Pseudomonadota; Gammaproteobacteria; Enterobacterales; Enterobacteriaceae; Shigella
Glycoside Hydrolases (GH) in 38 proteins; GlycosylTransferases (GT) in 31 proteins; Carbohydrate Esterases (CE) in 4 proteins; Carbohydrate-Binding Modules (CBM) in 8 proteins

GH1
  CUC40_06620 [QGU50794.1]
  CUC40_10035 [QGU51351.1]
GH2
  CUC40_16395 (fragment) [QGU52346.1]
  CUC40_08755 [QGU51149.1]
GH3
  CUC40_19300 [QGU52796.1]
  CUC40_13680 [QGU51946.1]
GH4
  CUC40_17180 [QGU52469.1]
  CUC40_03375 [QGU50247.1]
GH8
  CUC40_05700 [QGU50641.1]
GH13
  CUC40_06015 [QGU50692.1]
  CUC40_18150 (fragment) [QGU52602.1]
  CUC40_14975 [QGU52123.1]
  CUC40_02550 (TreC) [QGU50108.1]
GH23
  CUC40_09645 [QGU51284.1]
  CUC40_11535 [QGU51591.1]
  CUC40_18845 [QGU52722.1]
  CUC40_00390 [QGU49728.1]
  CUC40_01620 [QGU53490.1]
GH23+CBM50+CBM50
  CUC40_00520 [QGU49748.1]
GH24
  CUC40_21540 [QGU53152.1]
GH25
  CUC40_13935 [QGU51983.1]
GH31
  CUC40_06440 [QGU50766.1]
  CUC40_04230 [QGU50385.1]
GH32
  CUC40_12510 [QGU51750.1]
GH37
  CUC40_18785 (TreA) [QGU52713.1]
  CUC40_05615 (TreF) [QGU50630.1]
GH38
  CUC40_22255 [QGU53262.1]
GH63
  CUC40_08735 [QGU51146.1]
GH65
  CUC40_18100 [QGU52597.1]
GH73
  CUC40_19430 (FlgJ) [QGU52819.1]
  CUC40_06010 [QGU50691.1]
GH77
  CUC40_05045 [QGU50530.1]
GH102
  CUC40_10375 [QGU51402.1]
GH103
  CUC40_10915 [QGU51495.1]
GHnc
  CUC40_19350 [QGU52805.1]
GT2
  CUC40_14225 (fragment) [QGU53593.1]
  CUC40_13020 [QGU51838.1]
  CUC40_14220 [QGU52032.1]
GT4
  CUC40_14145 (WcaI) [QGU52018.1]
  CUC40_06300 [QGU50739.1]
  CUC40_14175 (WcaL) [QGU52024.1]
  CUC40_06275 [QGU50734.1]
GT5
  CUC40_05105 [QGU50540.1]
GT8
  CUC40_06290 [QGU50737.1]
  CUC40_06280 [QGU50735.1]
GT9
  CUC40_06265 [QGU50732.1]
  CUC40_06260 [QGU50731.1]
  CUC40_06305 [QGU50740.1]
GT19
  CUC40_00645 [QGU49771.1]
GT26
  CUC40_07390 [QGU50924.1]
GT28
  CUC40_01100 (MurG) [QGU49855.1]
GT30
  CUC40_06315 [QGU50742.1]
GT35
  CUC40_05100 [QGU50539.1]
  CUC40_05050 [QGU50531.1]
GT51
  CUC40_11725 (fragment) [QGU51626.1]
  CUC40_00815 (MrcB) [QGU49803.1]
  CUC40_04910 [QGU50507.1]
GT56
  CUC40_07380 [QGU50922.1]
GT83
  CUC40_13005 [QGU51836.1]
GT119
  CUC40_21775 [QGU53184.1]
  CUC40_01105 [QGU49856.1]
GT120
  CUC40_07385 [QGU50923.1]
GT121
  CUC40_06270 [QGU50733.1]
GT126
  CUC40_14230 (WzY) [QGU52033.1]
GTnc
  CUC40_22805 (NfrB) [QGU53340.1]
  CUC40_14105 (WcaC) [QGU52012.1]
CE8
  CUC40_20610 [QGU52999.1]
CE9
  CUC40_21975 [QGU53214.1]
CE11
  CUC40_01070 (LpxC) [QGU49849.1]
CEnc
  CUC40_02735 [QGU50140.1]
CBM34+GH13
  CUC40_23520 [QGU53461.1]
CBM48+GH13
  CUC40_05115 [QGU50542.1]
  CUC40_05120 [QGU50543.1]
CBM50
  CUC40_11090 [QGU51523.1]
  CUC40_10150 [QGU51369.1]
  CUC40_15575 [QGU52217.1]
  CUC40_10700 [QGU51461.1]